Cornified envelope formation - Callithrix jacchus (white-tufted-ear marmoset)
KEGG pathway cjc04382
Organism: Callithrix jacchus (white-tufted-ear marmoset) (Eukaryotes > Animals > Mammals > Primates)
The steps and any description are KEGG's general ones. This genome's genes are matched to them by orthology.
Class: Organismal Systems > Development and regeneration

[Interactions and regulation (reference wiring, genes placed by orthology)]
Ultra-long-chain omega-hydroxy fatty acid binds the complex of KRT74 + DSG1 group (DSG1, DSG2, DSG3, DSG4).

[Genes]
SPTLC1 (100394661): serine palmitoyltransferase 1 [K00654; EC 2.3.1.50]
SPTLC2 (100403226): serine palmitoyltransferase 2 [K00654; EC 2.3.1.50]
SPTLC3 (100404513): serine palmitoyltransferase 3 isoform X1 [K00654; EC 2.3.1.50]
UGCG (100385999): ceramide glucosyltransferase [K00720; EC 2.4.1.80]
100399524: lysosomal acid glucosylceramidase [K01201; EC 3.2.1.45]
100894943: LOW QUALITY PROTEIN: lysosomal acid glucosylceramidase [K01201; EC 3.2.1.45]
FURIN (100396662): furin [K01349; EC 3.4.21.75]
CAPN1 (100411931): calpain-1 catalytic subunit isoform X1 [K01367; EC 3.4.22.52]
BLMH (100395816): bleomycin hydrolase [K01372; EC 3.4.22.40]
PADI6 (100384988): protein-arginine deiminase type-6 [K01481; EC 3.5.3.15]
PADI1 (100404060): protein-arginine deiminase type-1 [K01481; EC 3.5.3.15]
PADI2 (100414410): protein-arginine deiminase type-2 [K01481; EC 3.5.3.15]
PADI3 (100415123): protein-arginine deiminase type-3 [K01481; EC 3.5.3.15]
HAL (100413101): histidine ammonia-lyase isoform X1 [K01745; EC 4.3.1.3]
PPP2R1B (100408674): serine/threonine-protein phosphatase 2A 65 kDa regulatory subunit A beta isoform isoform X3 [K03456]
PPP2R1A (100413664): serine/threonine-protein phosphatase 2A 65 kDa regulatory subunit A alpha isoform [K03456]
PPP2R2D (100385385): serine/threonine-protein phosphatase 2A 55 kDa regulatory subunit B delta isoform isoform X1 [K04354]
PPP2R2C (100386371): protein phosphatase 2, regulatory subunit B, gamma isoform X3 [K04354]
PPP2R2A (100407485): serine/threonine-protein phosphatase 2A 55 kDa regulatory subunit B alpha isoform isoform X3 [K04354]
PPP2R2B (100407627): serine/threonine-protein phosphatase 2A 55 kDa regulatory subunit B beta isoform isoform X6 [K04354]
PPP2CB (100395261): serine/threonine-protein phosphatase 2A catalytic subunit beta isoform [K04382; EC 3.1.3.16]
PPP2CA (100398536): serine/threonine-protein phosphatase 2A catalytic subunit alpha isoform [K04382; EC 3.1.3.16]
CASP14 (100399290): caspase-14 [K04401; EC 3.4.22.-]
KDSR (100411116): 3-ketodihydrosphingosine reductase isoform X1 [K04708; EC 1.1.1.102]
TGM1 (100410848): protein-glutamine gamma-glutamyltransferase K [K05619; EC 2.3.2.13]
TGM3 (100402216): protein-glutamine gamma-glutamyltransferase E [K05620; EC 2.3.2.13]
TGM5 (100415505): protein-glutamine gamma-glutamyltransferase 5 [K05622; EC 2.3.2.13]
ABCA12 (100398127): ATP-binding cassette, subfamily A (ABC1), member 12 [K05646]
TJP1 (100395578): tight junction protein 1 [K05701]
CLDN17 (100386509): claudin-17 [K06087]
CLDN8 (100386868): claudin-8 [K06087]
CLDN14 (100387231): claudin-14 isoform X2 [K06087]
CLDN1 (100388993): claudin-1 [K06087]
CLDN15 (100389731): claudin-15 [K06087]
CLDN16 (100390083): claudin-16 isoform X1 [K06087]
LOC100390461 (100390461): claudin-22 [K06087]
CLDN12 (100391361): claudin-12 [K06087]
CLDN20 (100392045): claudin-20 [K06087]
CLDN10 (100392848): claudin-10 isoform X1 [K06087]
CLDN18 (100394565): claudin-18 isoform X2 [K06087]
CLDN7 (100396888): claudin-7 [K06087]
CLDN3 (100398652): claudin-3 [K06087]
CLDN11 (100399156): claudin-11 [K06087]
CLDN23 (100401675): claudin-23 [K06087]
CLDN25 (100401911): LOW QUALITY PROTEIN: putative claudin-25 [K06087]
CLDN19 (100402018): claudin-19 isoform X1 [K06087]
CLDN2 (100405359): claudin-2 [K06087]
CLDN5 (100410516): claudin-5 [K06087]
CLDN9 (100412997): claudin-9 [K06087]
CLDN6 (100413356): claudin-6 [K06087]
CLDN24 (100415316): putative claudin-24 [K06087]
CLDN4 (128930080): claudin-4 [K06087]
OCLN (100386012): occludin [K06088]
COL4A4 (100388461): collagen alpha-4(IV) chain [K06237]
COL4A3 (100388823): collagen alpha-3(IV) chain isoform X1 [K06237]
COL4A6 (100394953): collagen alpha-6(IV) chain isoform X1 [K06237]
COL4A1 (100400812): collagen alpha-1(IV) chain [K06237]
COL4A2 (100405184): collagen alpha-2(IV) chain [K06237]
COL4A5 (100409842): collagen alpha-5(IV) chain isoform X1 [K06237]
LAMA3 (100401798): LOW QUALITY PROTEIN: laminin subunit alpha-3 [K06240]
LAMA5 (103792989): LOW QUALITY PROTEIN: laminin subunit alpha-5 [K06240]
LAMB3 (100400492): laminin subunit beta-3 [K06244]
LAMC2 (100401336): laminin subunit gamma-2 [K06246]
ITGA6 (100403557): integrin alpha-6 isoform X7 [K06485]
ITGB4 (100398837): integrin beta-4 isoform X1 [K06525]
DSG1 (100413725): desmoglein-1 [K07596]
DSG2 (100404824): desmoglein-2 [K07597]
DSG3 (100414448): desmoglein-3 [K07598]
DSG4 (100414081): desmoglein-4 [K07599]
DSC1 (100413362): desmocollin-1 isoform X1 [K07600]
COL17A1 (100399128): collagen type XVII alpha [K07603]
KRT12 (100385219): type I keratin, acidic [K07604]
KRT39 (100385576): type I keratin, acidic [K07604]
KRT40 (100385936): type I keratin, acidic [K07604]
KRT26 (100390140): type I keratin, acidic [K07604]
100390441: type I keratin, acidic [K07604]
KRT27 (100390499): type I keratin, acidic [K07604]
KRT20 (100391219): type I keratin, acidic [K07604]
KRT23 (100391582): type I keratin, acidic [K07604]
KRT34 (100395209): type I keratin, acidic [K07604]
100395574: type I keratin, acidic [K07604]
KRT32 (100395935): type I keratin, acidic [K07604]
KRT9 (100396289): type I keratin, acidic [K07604]
KRT31 (100397388): type I keratin, acidic [K07604]
100397758: type I keratin, acidic [K07604]
KRT36 (100398117): type I keratin, acidic [K07604]
KRT35 (100398467): type I keratin, acidic [K07604]
KRT19 (100398836): type I keratin, acidic [K07604]
KRT13 (100399202): type I keratin, acidic [K07604]
KRT14 (100400152): type I keratin, acidic [K07604]
KRT17 (100400753): type I keratin, acidic [K07604]
KRT18 (100400783): type I keratin, acidic [K07604]
KRT16 (100401117): type I keratin, acidic [K07604]
100402229: type I keratin, acidic [K07604]
100402586: type I keratin, acidic [K07604]
KRT24 (100414987): type I keratin, acidic [K07604]
KRT25 (100415354): type I keratin, acidic [K07604]
KRT28 (100415712): type I keratin, acidic [K07604]
KRT10 (103793316): type I keratin, acidic [K07604]
KRT15 (103793329): type I keratin, acidic [K07604]
108588928: type I keratin, acidic [K07604]
108592253: type I keratin, acidic [K07604]
KRT74 (100398021): keratin, type II cytoskeletal 74 [K07605]
ALOX12B (100390364): arachidonate 12-lipoxygenase, 12R-type [K08021; EC 1.13.11.-]
PRSS8 (100387658): prostasin isoform X1 [K08664; EC 3.4.21.-]
ST14 (100411816): suppressor of tumorigenicity 14 protein [K08670; EC 3.4.21.109]
PCSK6 (100405129): proprotein convertase subtilisin/kexin type 6 isoform X1 [K08672; EC 3.4.21.-]
EPHX2 (100402999): bifunctional epoxide hydrolase 2 isoform X1 [K08726; EC 3.3.2.10, 3.1.3.76]
SLC27A1 (100402934): solute carrier family 27 (fatty acid transporter), member 1/4 [K08745; EC 6.2.1.-]
SLC27A4 (100405669): solute carrier family 27 (fatty acid transporter), member 1/4 [K08745; EC 6.2.1.-]
JUP (100415000): junction plakoglobin [K10056]
ELOVL1 (100409750): elongation of very long chain fatty acids protein 1 isoform X1 [K10247; EC 2.3.1.199]
ELOVL4 (100396385): elongation of very long chain fatty acids protein 4 [K10249; EC 2.3.1.199]
DSP (100397847): desmoplakin [K10381]
DST (100408733): dystonin [K10382]
EVPL (100402704): envoplakin [K10383]
FLG (128930148): filaggrin [K10384]
LORICRIN (100392796): loricrin [K10385]
PPL (100407595): periplakin [K10386]
PKP1 (100395425): plakophilin 1 [K10387]
PLEC (100405931): plectin [K10388]
PPP2R3A (100398540): serine/threonine-protein phosphatase 2A regulatory subunit B'' subunit alpha isoform X1 [K11583]
PPP2R3C (100399834): serine/threonine-protein phosphatase 2A regulatory subunit B'' subunit gamma isoform X1 [K11583]
PPP2R3B (100404394): serine/threonine-protein phosphatase 2A regulatory subunit B'' subunit beta isoform X1 [K11583]
128928017: serine/threonine-protein phosphatase 2A regulatory subunit B'' subunit beta isoform X1 [K11583]
PPP2R5B (100407360): serine/threonine-protein phosphatase 2A 56 kDa regulatory subunit beta isoform isoform X1 [K11584]
PPP2R5A (100411858): serine/threonine-protein phosphatase 2A 56 kDa regulatory subunit alpha isoform isoform X1 [K11584]
PPP2R5E (100413827): serine/threonine-protein phosphatase 2A 56 kDa regulatory subunit epsilon isoform isoform X1 [K11584]
PPP2R5D (100414007): serine/threonine-protein phosphatase 2A 56 kDa regulatory subunit delta isoform [K11584]
PPP2R5C (100415024): serine/threonine-protein phosphatase 2A 56 kDa regulatory subunit gamma isoform [K11584]
PKP2 (100389815): plakophilin 2 [K12642]
ABHD5 (100389366): 1-acylglycerol-3-phosphate O-acyltransferase ABHD5 isoform X1 [K13699; EC 2.3.1.51]
COL7A1 (100385760): collagen type VII alpha [K16628]
PNPLA1 (100415082): omega-hydroxyceramide transacylase isoform X1 [K16813; EC 2.3.1.296]
GBA2 (100404695): non-lysosomal glucosylceramidase isoform X1 [K17108; EC 3.2.1.45]
S100A10 (100400962): protein S100-A10 [K17274]
100412213: protein S100-A10-like [K17274]
100894948: protein S100-A10-like [K17274]
108588034: protein S100-A10-like [K17274]
CYP4F22 (100410072): ultra-long-chain fatty acid omega-hydroxylase [K17731; EC 1.14.14.177]
TCHH (100404120): trichohyalin [K18626]
ALOXE3 (100410917): hydroperoxide isomerase ALOXE3 isoform X2 [K18684; EC 4.2.1.152, 5.4.4.7]
100387330: protein S100-A7 [K21126]
103795227: protein S100-A7 [K21126]
S100A8 (100385542): protein S100-A8 [K21127]
S100A9 (100386616): protein S100-A9 [K21128]
EPHX3 (100405833): epoxide hydrolase 3 [K22368; EC 3.3.2.10]
CDSN (100391787): corneodesmosin [K23457]
HRNR (100404847): LOW QUALITY PROTEIN: hornerin [K23757]
S100A1 (100407870): protein S100-A1 [K23758]
S100A2 (100388418): protein S100-A2 isoform X1 [K23759]
S100A3 (100390224): protein S100-A3 isoform X1 [K23760]
S100A4 (100897037): protein S100-A4 [K23761]
S100A5 (103789000): protein S100-A5 [K23762]
S100A6 (100388057): protein S100-A6 [K23764]
100387545: protein S100-A11-like [K23765]
100394998: protein S100-A11 [K23765]
100395305: protein S100-A11 [K23765]
100396168: protein S100-A11-like [K23765]
S100A13 (100398912): protein S100-A13 [K23765]
S100A11 (100411978): protein S100-A11 [K23765]
103790189: protein S100-A11-like [K23765]
128931786: protein S100-A11 [K23765]
S100A12 (100385185): protein S100-A12 [K23766]
S100A14 (100398545): protein S100-A14 [K23767]
S100A16 (100389138): protein S100-A16 isoform X2 [K23768]
TCHHL1 (100401705): trichohyalin-like protein 1 [K23769]
SDR9C7 (100388118): short-chain dehydrogenase/reductase family 9C member 7 [K24425; EC 1.1.1.-]
ASPRV1 (100414339): LOW QUALITY PROTEIN: retroviral-like aspartic protease 1 [K24552; EC 3.4.23.-]
CERS3 (100406591): ceramide synthase 3 isoform X3 [K24622; EC 2.3.1.297, 2.3.1.298]
IVL (100414354): involucrin [K28330]
100413399: cornifin [K28331]
100407762: late cornified envelope protein 3D [K28332]
KAZN (100395228): kazrin [K28344]
PKP3 (100412402): plakophilin 3 [K28841]
